A KEGG organism pathway
Organism: Agarivorans sediminis (Prokaryotes > Bacteria > other Gammaproteobacteria > Agarivorans)
Genes are placed on KEGG's reference pathway by orthology. The organism may not use every step.

Reactions
Succinate + Quinone => Fumarate + Hydroquinone. Quinone + Succinate <=> Hydroquinone + Fumarate (R02164, EC 1.3.5.1). Catalysed by succinate dehydrogenase flavoprotein subunit: sdhA (M0C34_11295); succinate dehydrogenase iron-sulfur subunit: M0C34_11290; succinate dehydrogenase cytochrome b subunit: sdhC (M0C34_11305); succinate dehydrogenase membrane anchor subunit: sdhD (M0C34_11300); succinate dehydrogenase flavoprotein subunit: frdA (M0C34_17810); succinate dehydrogenase iron-sulfur subunit: M0C34_17815; succinate dehydrogenase subunit C: M0C34_17820; succinate dehydrogenase subunit D: frdD (M0C34_17825).

Other genes on the map
coxB (M0C34_00815): cytochrome c oxidase subunit II [K02275; EC 7.1.1.9]
ctaD (M0C34_00820): cytochrome c oxidase subunit I [K02274; EC 7.1.1.9]
M0C34_00825: cytochrome c oxidase assembly protein [K02258]
M0C34_00830: cytochrome c oxidase subunit 3 [K02276; EC 7.1.1.9]
M0C34_00850: COX15/CtaA family protein [K02259; EC 1.17.99.9]
cyoE (M0C34_00855): heme o synthase [K02257; EC 2.5.1.141]
ppk1 (M0C34_06885): polyphosphate kinase 1 [K00937; EC 2.7.4.1]
M0C34_08520: manganese-dependent inorganic pyrophosphatase [K15986; EC 3.6.1.1]
ccoP (M0C34_09920): cytochrome-c oxidase, cbb3-type subunit III [K00406]
M0C34_09925: cbb3-type cytochrome c oxidase subunit 3 [K00407]
ccoO (M0C34_09930): cytochrome-c oxidase, cbb3-type subunit II [K00405]
ccoN (M0C34_09935): cytochrome-c oxidase, cbb3-type subunit I [K00404; EC 7.1.1.9]
M0C34_11395: NAD(P)/FAD-dependent oxidoreductase [K03885; EC 1.6.5.9]
M0C34_17240: cytochrome c1 [K00413]
M0C34_17245: cytochrome bc complex cytochrome b subunit [K00412]
petA (M0C34_17250): ubiquinol-cytochrome c reductase iron-sulfur subunit [K00411; EC 7.1.1.8]
ppk2 (M0C34_20670): polyphosphate kinase 2 [K22468; EC 2.7.4.34]
M0C34_20855: F0F1 ATP synthase subunit epsilon [K02114]
atpD (M0C34_20860): F0F1 ATP synthase subunit beta [K02112; EC 7.1.2.2, 7.2.2.1]
atpG (M0C34_20865): F0F1 ATP synthase subunit gamma [K02115]
atpA (M0C34_20870): F0F1 ATP synthase subunit alpha [K02111; EC 7.1.2.2, 7.2.2.1]
atpH (M0C34_20875): F0F1 ATP synthase subunit delta [K02113]
atpF (M0C34_20880): F0F1 ATP synthase subunit B [K02109]
atpE (M0C34_20885): F0F1 ATP synthase subunit C [K02110]
atpB (M0C34_20890): F0F1 ATP synthase subunit A [K02108]
cydB (M0C34_21060): cytochrome d ubiquinol oxidase subunit II [K00426; EC 7.1.1.7]
M0C34_21065: cytochrome ubiquinol oxidase subunit I [K00425; EC 7.1.1.7]

Compounds on the reference map, across all species
H2O; ATP; NAD+; NADH; Oxygen; ADP; Orthophosphate; Diphosphate; Succinate; H+; Fumarate; Triphosphate

Name of this pathway: Oxidative phosphorylation - Agarivorans sediminis
KEGG pathway agz00190
Class: Metabolism > Energy metabolism

Modules complete in this genome
Fumarate reductase, prokaryotes (M00150)
Cytochrome c oxidase, cbb3-type (M00156)
Succinate dehydrogenase, prokaryotes (M00149)
Cytochrome bc1 complex respiratory unit (M00151)
Cytochrome c oxidase, prokaryotes (M00155)
F-type ATPase, prokaryotes and chloroplasts (M00157)
